Organism: Brachypodium distachyon
Source: MapMan bin assignment (PLAZA 5.0)

Genes assigned to this bin (1):
- LOC100830667 (serine/threonine-protein phosphatase PP-X isozyme 2)

MapMan bin: Protein modification > phosphorylation > protein serine/threonine phosphatase superfamily > PPP Fe-Zn-dependent phosphatase families > PP4-class phosphatase complex > catalytic component PP4c
Identifier: 18.4.25.1.3.1
Parent bin: Protein modification > phosphorylation > protein serine/threonine phosphatase superfamily > PPP Fe-Zn-dependent phosphatase families > PP4-class phosphatase complex
